Organism: Weissella oryzae SG25. Proteins placed by automatic annotation (unreviewed entries).

Sub-pathway: AMP from ADP
Step 1 of 1: adenylate kinase (EC 2.7.4.3). Genes: adk (WOSG25_010510, A0A069CRF6)
  AMP + ATP = 2 ADP [RHEA:12973]

Sub-pathway: AMP from adenine
Step 1 of 1: adenine phosphoribosyltransferase (EC 2.4.2.7). Genes: apt (WOSG25_030500, A0A069CT83)
  AMP + diphosphate = 5-phospho-alpha-D-ribose 1-diphosphate + adenine [RHEA:16609]

Pathway: AMP biosynthesis via salvage pathway (purine metabolism) in Weissella oryzae SG25.
